# Nucleotide metabolism > pyrimidines > catabolism

Organism: Allium sativum
Source: MapMan bin assignment (PLAZA 5.0)

Nucleotide metabolism > pyrimidines > catabolism > 5'-nucleotidase (1):
Asa1G01523

Nucleotide metabolism > pyrimidines > catabolism > cytidine deaminase (1):
Asa6G05130

Nucleotide metabolism > pyrimidines > catabolism > dihydropyrimidine dehydrogenase (PYD1) (3):
Asa5G03854 Asa5G05214 Asa6G03938

Nucleotide metabolism > pyrimidines > catabolism > dihydopyrimidine aminohydrolase (PYD2) (1):
Asa3G01563

Nucleotide metabolism > pyrimidines > catabolism > beta-ureidopropionase (PYD3) (1):
Asa3G00891

Nucleotide metabolism > pyrimidines > catabolism > alanine aminotransferase (PYD4) (2):
Asa1G04404, Asa3G01404

Nucleotide metabolism > pyrimidines > catabolism > pseudouridine catabolic pathway (3):
- Asa8G04547
- Asa8G04537
- Asa8G00818

Identifier: 6.2.4
Parent bin: Nucleotide metabolism > pyrimidines
Child terms with annotated genes: Nucleotide metabolism > pyrimidines > catabolism > 5'-nucleotidase (1); Nucleotide metabolism > pyrimidines > catabolism > cytidine deaminase (1); Nucleotide metabolism > pyrimidines > catabolism > dihydropyrimidine dehydrogenase (PYD1) (3); Nucleotide metabolism > pyrimidines > catabolism > dihydopyrimidine aminohydrolase (PYD2) (1); Nucleotide metabolism > pyrimidines > catabolism > beta-ureidopropionase (PYD3) (1); Nucleotide metabolism > pyrimidines > catabolism > alanine aminotransferase (PYD4) (2); Nucleotide metabolism > pyrimidines > catabolism > pseudouridine catabolic pathway (3)
